# Carbohydrate metabolism > starch metabolism > biosynthesis > ISA1-ISA2 isoamylase-type starch debranching complex > component ISA2

Organism: Pisum sativum
Source: MapMan bin assignment (PLAZA 5.0)

Genes assigned to this bin (1):
- Psat3g063520

Identifier: 3.2.2.6.2
Parent bin: Carbohydrate metabolism > starch metabolism > biosynthesis > ISA1-ISA2 isoamylase-type starch debranching complex
